EMBL GEMs Lysinibacillus odysseyi 34hs 1 NBRC 100172: Pyrimidine metabolism
Organism: Lysinibacillus odysseyi 34hs 1 NBRC 100172
5 reactions and 5 genes.
The model file names no subsystems; reactions are grouped by the subsystem or pathway that their identifiers have in BiGG, VMH, KEGG or MetaCyc, so a group may be only a fragment of its pathway.

- DCMP + H+ + H2O ⇌ DUMP + Ammonium in the cytosol. DCMP deaminase (EC 3.5.4.12), encoded by WP_036156738.1.
- H2O + UTP → H+ + Phosphate + UDP in the cytosol. Nucleoside-triphosphatase (UTP) (EC 3.6.1.5), encoded by WP_081977856.1.
- Cytosine + Alpha-D-Ribose 1-phosphate → Cytidine + Phosphate in the cytosol. Pyrimidine-nucleoside phosphorylase (cytosine) (EC 2.4.2.2), encoded by WP_052124828.1.
- Cytidine + ITP → CMP + H+ + IDP in the cytosol. ITP:cytidine 5'-phosphotransferase (EC 2.7.1.48), encoded by WP_036156709.1.
- ITP + Uridine → H+ + IDP + UMP in the cytosol. Uridine kinase (ITP:Uridine) (EC 2.7.1.48), encoded by WP_036156709.1 or WP_052125023.1.